Terpenoid backbone biosynthesis in Culex quinquefasciatus
Subsystem of Path2Models BMID000000141277, a genome-scale metabolic model of Culex quinquefasciatus. It holds 14 reactions and 17 genes.
The model assigns no subsystems; reactions are grouped by the KEGG pathway of their KEGG reaction, so a group may be only a fragment of its pathway. Arrows are two-way because the pipeline did not curate directions.

- H(+) + CoA + (3S)-3-hydroxy-3-methylglutaryl-CoA(5-) ⇌ acetoacetyl-CoA(4-) + H2O + acetyl-CoA(4-) in the intracellular. acetyl-CoA:acetoacetyl-CoA C-acetyltransferase (thioester-hydrolysing, carboxymethyl-forming) (EC 2.3.3.10, 4.1.3.5), encoded by CpipJ_CPIJ002065. KEGG R01978.
- CoA + acetoacetyl-CoA(4-) ⇌ 2 acetyl-CoA(4-) in the intracellular. Acetyl-CoA:acetyl-CoA C-acetyltransferase (EC 2.3.1.16, 2.3.1.9), encoded by CpipJ_CPIJ015227 or CpipJ_CPIJ019232. KEGG R00238.
- 2 H(+) + (3S)-3-hydroxy-3-methylglutaryl-CoA(5-) + 2 NADPH ⇌ CoA + (R)-mevalonate + 2 NADP(+) in the intracellular. (R)-Mevalonate:NADP+ oxidoreductase (CoA acylating) (EC 1.1.1.34), encoded by CpipJ_CPIJ004077. KEGG R02082.
- H(+) + (R)-5-phosphonatomevalonate(3-) + ADP ⇌ ATP + (R)-mevalonate in the intracellular. ATP:(R)-mevalonate 5-phosphotransferase (EC 2.7.1.36), encoded by CpipJ_CPIJ004201. KEGG R02245.
- Dimethylallyl diphosphate ⇌ Isopentenyl diphosphate in the intracellular. Isopentenyl-diphosphate delta3-delta2-isomerase (EC 5.3.3.2), encoded by CpipJ_CPIJ017833. KEGG R01123.
- H(+) + CO(2) + ADP + Isopentenyl diphosphate + phosphate ⇌ ATP + (R)-Mevalonate-5-diphosphate in the intracellular. ATP:(R)-5-diphosphomevalonate carboxy-lyase (adding ATP; isopentenyl-diphosphate-forming) (EC 4.1.1.33), encoded by CpipJ_CPIJ003140. KEGG R01121.
- (R)-Mevalonate-5-diphosphate + ADP ⇌ H(+) + ATP + (R)-5-phosphonatomevalonate(3-) in the intracellular. ATP:(R)-5-phosphomevalonate phosphotransferase (EC 2.7.4.2), encoded by CpipJ_CPIJ015413. KEGG R03245.
- Dimethylallyl diphosphate + Isopentenyl diphosphate ⇌ Geranyl diphosphate + diphosphate(3-) in the intracellular. GPPSYN-RXN (EC 2.5.1.1, 2.5.1.10, 2.5.1.29), encoded by CpipJ_CPIJ000077. KEGG R01658.
- Geranyl diphosphate + Isopentenyl diphosphate ⇌ diphosphate(3-) + Farnesyl diphosphate in the intracellular. Geranyl-diphosphate:isopentenyl-diphosphate geranyltrans-transferase (EC 2.5.1.1, 2.5.1.10, 2.5.1.29), encoded by CpipJ_CPIJ000077. KEGG R02003.
- Farnesyl diphosphate + Isopentenyl diphosphate ⇌ diphosphate(3-) + Dehydrodolichol diphosphate in the intracellular. (2E,6E)-farnesyl-diphosphate:isopentenyl-diphosphate cistransferase (adding 10-55 isopentenyl units) (EC 2.5.1.87), encoded by CpipJ_CPIJ002032 or CpipJ_CPIJ002033. KEGG R05556.
- H(+) + Farnesyl diphosphate + 7 Isopentenyl diphosphate ⇌ 7 diphosphate(3-) + all-trans-decaprenyl diphosphate in the intracellular. (2E,6E)-farnesyl-diphosphate:isopentenyl-diphosphate farnesyltranstransferase (adding 7 isopentenyl units) (EC 2.5.1.91), encoded by CpipJ_CPIJ008090 or CpipJ_CPIJ016311. KEGG R09249.
- Farnesyl diphosphate + Protein-cysteine ⇌ diphosphate(3-) + S-Farnesyl protein in the intracellular. farnesyl-diphosphate:protein-cysteine farnesyltransferase (EC 2.5.1.58), encoded by CpipJ_CPIJ000805. KEGG R09844.
- H2O + S-Farnesyl protein ⇌ a peptide + Protein C-terminal S-farnesyl-L-cysteine in the intracellular. CAAX protease (EC 3.4.22.-, 3.4.24.84), encoded by CpipJ_CPIJ002690 or CpipJ_CPIJ007755. KEGG R09845.
- S-adenosyl-L-homocysteine + Protein C-terminal S-farnesyl-L-cysteine methyl ester ⇌ S-adenosyl-L-methionine + Protein C-terminal S-farnesyl-L-cysteine in the intracellular. S-Adenosyl-L-methionine:protein-C-terminal-S-farnesyl-L-cysteine O-methyltransferase (EC 2.1.1.100), encoded by CpipJ_CPIJ014820. KEGG R04496.